Organism: Thermoanaerobacter uzonensis DSM 18761. Proteins placed by automatic annotation (unreviewed entries).

Sub-pathway: 4-methyl-5-(2-phosphoethyl)-thiazole from 5-(2-hydroxyethyl)-4-methylthiazole
Step 1 of 1: hydroxyethylthiazole kinase (EC 2.7.1.50). Genes: thiM (SAMN02745195_00611, A0A1M4U4H7)
  5-(2-hydroxyethyl)-4-methylthiazole + ATP = 4-methyl-5-(2-phosphooxyethyl)-thiazole + ADP + H(+) [RHEA:24212]

Sub-pathway: thiamine phosphate from 4-amino-2-methyl-5-diphosphomethylpyrimidine and 4-methyl-5-(2-phosphoethyl)-thiazole
Step 1 of 1: thiamine phosphate synthase (EC 2.5.1.3). Genes: thiE (SAMN02745195_00610, A0A1M4U4R7)
  4-methyl-5-(2-phosphooxyethyl)-thiazole + 4-amino-2-methyl-5-(diphosphooxymethyl)pyrimidine + H(+) = thiamine phosphate + diphosphate [RHEA:22328]
  2-(2-carboxy-4-methylthiazol-5-yl)ethyl phosphate + 4-amino-2-methyl-5-(diphosphooxymethyl)pyrimidine + 2 H(+) = thiamine phosphate + CO2 + diphosphate [RHEA:47848]
  2-[(2R,5Z)-2-carboxy-4-methylthiazol-5(2H)-ylidene]ethyl phosphate + 4-amino-2-methyl-5-(diphosphooxymethyl)pyrimidine + 2 H(+) = thiamine phosphate + CO2 + diphosphate [RHEA:47844]

Not placed at a step:
Member: tRNA uracil 4-sulfurtransferase (EC 2.8.1.4). Genes: thiI (SAMN02745195_01277, A0A1M4WSJ2)
  [ThiI sulfur-carrier protein]-S-sulfanyl-L-cysteine + a uridine in tRNA + 2 reduced [2Fe-2S]-[ferredoxin] + ATP + H(+) = [ThiI sulfur-carrier protein]-L-cysteine + a 4-thiouridine in tRNA + 2 oxidized [2Fe-2S]-[ferredoxin] + AMP + diphosphate [RHEA:24176]
  [ThiS sulfur-carrier protein]-C-terminal Gly-Gly-AMP + S-sulfanyl-L-cysteinyl-[cysteine desulfurase] + AH2 = [ThiS sulfur-carrier protein]-C-terminal-Gly-aminoethanethioate + L-cysteinyl-[cysteine desulfurase] + A + AMP + 2 H(+) [RHEA:43340]
Member: phosphomethylpyrimidine synthase (EC 4.1.99.17). Genes: thiC (SAMN02745195_01073, A0A1M4W1C5)
  5-amino-1-(5-phospho-beta-D-ribosyl)imidazole + S-adenosyl-L-methionine = 4-amino-2-methyl-5-(phosphooxymethyl)pyrimidine + CO + 5'-deoxyadenosine + formate + L-methionine + 3 H(+) [RHEA:24840]

Pathway: thiamine diphosphate biosynthesis (cofactor biosynthesis) in Thermoanaerobacter uzonensis DSM 18761.
